# Protein biosynthesis > mRNA quality control > Exon Junction complex (EJC) > peripheral components > component ACINUS

Organism: Zea mays
Source: MapMan bin assignment (PLAZA 5.0)

Genes assigned to this bin (3):
- LOC100381870 (Putative SAP DNA-binding domain family protein)
- LOC100502129 (SAP domain-containing protein)
- LOC103635858 (formin-like protein 5)

Identifier: 17.3.1.2.4
Parent bin: Protein biosynthesis > mRNA quality control > Exon Junction complex (EJC) > peripheral components
